# Sulfur relay system - Helicobacter felis
KEGG pathway hfe04122
Organism: Helicobacter felis (Prokaryotes > Bacteria > Campylobacterota > Helicobacter)
Projected from a reference pathway through KEGG orthologs, so not all of it need apply to this organism.
Class: Genetic Information Processing > Folding, sorting and degradation

## Interactions and regulation (reference wiring, genes placed by orthology)
- Key: -> activation, -| inhibition, => induced expression, =| repressed expression, --- binding, -+- dissociation, ..> indirect effect, -/- lost interaction, ... state change.
- moaD -> moaE

## Genes
- HFELIS_13780: putative cysteine desulfurase (nifS protein homolog) [K04487; EC 2.8.1.7]
- HFELIS_01460: Arginino succinate synthase [K00566; EC 2.8.1.13]
- trmU (HFELIS_07920): tRNA (5-methylaminomethyl-2-thiouridylate)-methyltransferase [K00566; EC 2.8.1.13]
- moaE (HFELIS_05630): molybdopterin converting factor, subunit 2 [K03635; EC 2.8.1.12]
- moaA (HFELIS_02450): molybdenum cofactor biosynthesis protein A [K03639; EC 4.1.99.22]
- HFELIS_15350: molybdenum cofactor biosynthesis protein [K03639; EC 4.1.99.22]
- moaD (HFELIS_05640): molybdopterin converting factor, subunit 1 [K03636]
- moaC (HFELIS_05610): molybdenum cofactor biosynthesis protein C [K03637; EC 4.6.1.17]
- mog (HFELIS_05620): molybdopterin cofactor biosynthesis protein [K03831; EC 2.7.7.75]
- HFELIS_07490: thiamine biosynthesis protein ThiS [K03154]
